Protein homeostasis > ubiquitin-proteasome system > ubiquitin-fold protein conjugation > ubiquitin conjugation (ubiquitylation) > ubiquitin-ligase E3 activities > RBR-type E3 ligase activities > plant-specific E3 ubiquitin ligase (RSL/RFA)
Brassica oleracea, MapMan bin assignment (PLAZA 5.0)

Identifier: 19.2.2.1.4.4.4
Parent bin: Protein homeostasis > ubiquitin-proteasome system > ubiquitin-fold protein conjugation > ubiquitin conjugation (ubiquitylation) > ubiquitin-ligase E3 activities > RBR-type E3 ligase activities

Genes assigned to this bin (16):
- BolC4t23876H
- BolC2t07564H
- BolC1t01342H
- BolC8t51389H
- BolC3t19257H
- BolC1t01153H
- BolC9t58812H
- BolC8t51438H
- BolC9t58140H
- BolC4t27127H
- BolC2t11055H
- BolC5t33988H
- BolC1t01155H
- BolC9t58139H
- BolC3t15522H
- BolC5t29463H
